Organism: Chitinophaga niastensis. Proteins placed by automatic annotation (unreviewed entries).

Member: phosphatidylglycerol--prolipoprotein diacylglyceryl transferase (EC 2.5.1.145). Genes: lgt (CLV51_105186, A0A2P8HF41)
  L-cysteinyl-[prolipoprotein] + a 1,2-diacyl-sn-glycero-3-phospho-(1'-sn-glycerol) = an S-1,2-diacyl-sn-glyceryl-L-cysteinyl-[prolipoprotein] + sn-glycerol 1-phosphate + H(+) [RHEA:56712]

Pathway: lipoprotein biosynthesis (diacylglyceryl transfer) (protein modification) in Chitinophaga niastensis.
